Organism: Dioscorea dumetorum
Source: MapMan bin assignment (PLAZA 5.0)

Photoreceptor (2):
DDU521G0391, DDU624G0004

MapMan bin: External stimuli response > light > UV-A/blue light > PLP-mediated photoperception
Identifier: 26.1.2.4
Parent bin: External stimuli response > light > UV-A/blue light
Child terms with annotated genes: External stimuli response > light > UV-A/blue light > PLP-mediated photoperception > photoreceptor (PLP) (2)
